Organism: Mus musculus (translated from human by orthology)

Regulation collected from pathway and interaction resources:
Akt1 (RAC-alpha serine/threonine-protein kinase) acts on [this gene product] [PhosphoSite, iPTMnet; PMID 26170450]
Elf1 (ETS-related transcription factor Elf-1) induces transcription of [this gene product] [ExTRI, HTRI, HTRIdb, NTNU.Curated, DoRothEA confidence D; PMID 18314487, 23284001]
Ar (Androgen receptor) regulates transcription of [this gene product] [HTRIdb; PMID 20610535]
Elk1 (ETS domain-containing protein Elk-1) induces transcription of [this gene product] [ExTRI, NTNU.Curated; PMID 18314487]
Binding partners, no direction known: Bcl9 [BioGRID, HINT, HPRD, IntAct, SPIKE; PMID 17113272, 11955446, 14612447, 21399610]; Kmt2b [SPIKE; PMID 20937768]; Kmt2d [SPIKE; PMID 20937768]

Target: Pygo2
Identifier: Q3V113